Protein neddylation in Brettanomyces naardenensis

Class: Protein modification. Proteins placed by automatic annotation (unreviewed entries).

Other members. Genes: BRENAR_LOCUS3683 (A0A448YPU2), BRENAR_LOCUS3921 (A0A448YQH1)
